Flagellar assembly - Mucilaginibacter saanensis
KEGG pathway msae02040
Organism: Mucilaginibacter saanensis (Prokaryotes > Bacteria > Bacteroidota > Mucilaginibacter)
Genes are placed on KEGG's reference pathway by orthology. The organism may not use every step.
Only part of this genome's gene assignments is listed here.
Class: Cellular Processes > Cell motility

Genes
  rpoN (HDF21_00380): RNA polymerase sigma-54 factor [K03092]
